# Degradation of flavonoids - Acholeplasma oculi
KEGG pathway aoc00946
Organism: Acholeplasma oculi (Prokaryotes > Bacteria > Mycoplasmatota > Acholeplasma)
Genes are placed on KEGG's reference pathway by orthology. The organism may not use every step.
Class: Metabolism > Biosynthesis of other secondary metabolites

[Reactions]
Daidzin => Daidzein. Daidzin + H2O <=> Daidzein + beta-D-Glucose (R13051, EC 3.2.1.21). Catalysed by beta-glucosidase: Aocu_07840, bglX (Aocu_07990).
Genistin => Genistein. Genistin + H2O <=> Genistein + beta-D-Glucose (R13052, EC 3.2.1.21). Catalysed by beta-glucosidase: Aocu_07840, bglX.
Isoquercitrin => Quercetin. Isoquercitrin + H2O <=> Quercetin + beta-D-Glucose (R13065, EC 3.2.1.21). Catalysed by beta-glucosidase: Aocu_07840, bglX.
Naringenin 7-O-beta-D-glucoside => Naringenin. Naringenin 7-O-beta-D-glucoside + H2O <=> Naringenin + beta-D-Glucose (R13081, EC 3.2.1.21). Catalysed by beta-glucosidase: Aocu_07840, bglX.
